A KEGG organism pathway
Organism: Flavobacterium crocinum (Prokaryotes > Bacteria > Bacteroidota > Flavobacterium)
Derived from the reference map by orthology, which does not show that the pathway is active here.

## Genes
recJ (HYN56_03035): single-stranded-DNA-specific exonuclease RecJ [K07462; EC 3.1.-.-]
HYN56_04345: single-stranded DNA-binding protein [K03111]
HYN56_07960: single-stranded DNA-binding protein [K03111]
HYN56_11425: single-stranded DNA-binding protein [K03111]
HYN56_01090: DNA replication and repair protein RecF [K03629]
recO (HYN56_03505): DNA repair protein RecO [K03584]
HYN56_01880: recombination protein RecR [K06187]
recA (HYN56_04990): recombinase RecA [K03553]
HYN56_08455: DNA polymerase I [K02335; EC 2.7.7.7]
HYN56_08630: Holliday junction branch migration protein RuvA [K03550]
HYN56_08590: Holliday junction branch migration DNA helicase RuvB [K03551; EC 5.6.2.4]
HYN56_07125: crossover junction endodeoxyribonuclease RuvC [K01159; EC 3.1.21.10]
HYN56_17480: ATP-dependent DNA helicase RecG [K03655; EC 5.6.2.4]
HYN56_06685: DNA polymerase III subunit alpha [K02337; EC 2.7.7.7]
HYN56_11395: DNA polymerase III subunit alpha [K02337; EC 2.7.7.7]
dnaN (HYN56_18745): DNA polymerase III subunit beta [K02338; EC 2.7.7.7]
HYN56_21815: DNA polymerase III subunit gamma/tau [K02343; EC 2.7.7.7]
holA (HYN56_17570): DNA polymerase III subunit delta [K02340; EC 2.7.7.7]
HYN56_04975: DNA polymerase III subunit delta' [K02341; EC 2.7.7.7]
HYN56_10410: DNA polymerase III subunit epsilon [K02342; EC 2.7.7.7]
HYN56_10615: DNA polymerase III subunit epsilon [K02342; EC 2.7.7.7]
HYN56_13595: 3'-5' exonuclease [K02342; EC 2.7.7.7]
HYN56_14795: exonuclease [K02342; EC 2.7.7.7]
HYN56_18335: DNA polymerase III subunit epsilon [K02342; EC 2.7.7.7]
HYN56_24580: 3'-5' exonuclease [K02342; EC 2.7.7.7]
priA (HYN56_14630): primosomal protein N' [K04066; EC 5.6.2.4]

This pathway is Homologous recombination - Flavobacterium crocinum.
KEGG pathway fcr03440
Class: Genetic Information Processing > Replication and repair

Homologous recombination (HR) is essential for the accurate repair of DNA double-strand breaks (DSBs), potentially lethal lesions. HR takes place in the late S-G2 phase of the cell cycle and involves the generation of a single-stranded region of DNA, followed by strand invasion, formation of a Holliday junction, DNA synthesis using the intact strand as a template, branch migration and resolution. It is investigated that RecA/Rad51 family proteins play a central role. The breast cancer susceptibility protein Brca2 and the RecQ helicase BLM (Bloom syndrome mutated) are tumor suppressors that maintain genome integrity, at least in part, through HR.
